Organism: Calamus simplicifolius
Source: MapMan bin assignment (PLAZA 5.0)

Synthase (1):
CALSI_Maker00011835

MapMan bin: Amino acid metabolism > biosynthesis > aspartate family > aspartate-derived amino acids > threonine
Identifier: 4.1.2.2.7
Parent bin: Amino acid metabolism > biosynthesis > aspartate family > aspartate-derived amino acids
Child terms with annotated genes: Amino acid metabolism > biosynthesis > aspartate family > aspartate-derived amino acids > threonine > threonine synthase (1)
